SARS-CoV-2 and ACE2 receptor: molecular mechanisms
Organism: Rattus norvegicus. WikiPathways WP4883.
This pathway was inferred from Homo sapiens pathway WP4883.gpml (WP4883_r137250) with a 100.0% conversion rate.
Classified as: viral infectious disease; angiotensin signaling pathway; COVID-19; severe acute respiratory syndrome

Literature curation of biological processes involved in the COVID-19 disease after SARS-Cov-2 infection and molecular mechanism and potential therapeutic target

For initial entry of severe acute respiratory syndrome coronavirus 2 (SARS-CoV-2) into cells, the large viral Spike (S) protein needs to be primed by host proteases. For SARS-CoV-2 that is the serine protease TMPRSS2. After binding to its functional receptor, angiotensin-converting enzyme 2 (ACE2), the virus undergoes endocytosis. After endocytosis of the viral complex, surface ACE2 is further down-regulated, resulting in unopposed angiotensin 2 accumulation. Local activation of the angiotensin pathway system may mediate lung injury responses to viral insults. 
ACE denotes angiotensin-converting enzyme and ARB angiotensin-receptor blocker.

Interactions:
- Spike vaccine -| SARS-CoV-2
- S2 catalyses S1
- ACE2 surface receptor blocker -| SARS-CoV-2
- TMPRSS2 inhibitor -| SARS-CoV-2
- ARBs surface receptor blocker -| SARS-CoV-2
- Agt => Angiotensin 1 (catalysed by Ren; PMID 32125455)
- Angiotensin 1 => Angiotensin 2 (catalysed by Ace; PMID 32125455)
- Angiotensin 2 binds Agtr1b (PMID 32125455)
- Agtr1b => Pro-atrophy; Pro-fibrosis; Pro-Inflammation; Pro-oxidant; Vasoconstriction (PMID 32125455)
- Pro-atrophy; Pro-fibrosis; Pro-Inflammation; Pro-oxidant; Vasoconstriction => Tissue injury (PMID 32125455)
- vesicle catalyses Entry for viral replication
- SARS-CoV-2 -> SARS-CoV-2
- SARS-CoV-2 binds Ace2 (PMID 32142651, 32125455)
- Ace2 -> Accumulation of angiotensin (dashed line)
- Ace2 drives transcription or translation of Ace2 (PMID 32125455, 32142651)
- Angiotensin 1-7 binds Mas1 (dashed line; PMID 32125455)
- Mas1 => Anti-atrophy; Anti-fibrosis; Anti-Inflammation; Anti-oxidant; Vasodilation (PMID 32125455)
- Anti-atrophy; Anti-fibrosis; Anti-Inflammation; Anti-oxidant; Vasodilation => Tissue production (PMID 32125455)
- Angiotensin 1-9 binds Mas1 (dashed line; PMID 32125455)

Also drawn, without a connecting line: Tmprss2

Genes and proteins (7): Ren, Mas1, Ace, Agt, Agtr1b, Tmprss2, Ace2

Metabolites: Angiotensin 1-9, Angiotensin 2, Angiotensin 1, Angiotensin 1-7, ACE2 surface receptor blocker, TMPRSS2 inhibitor, ARBs surface receptor blocker

Diagram labels: Legend; Inhibitors; SARS-CoV-2 spike protein; SARS-CoV-2; Viral membrane; Inhibition; Downregulation; Host proteases for S protein priming; Activation of angiotensin pathway; Converting enzyme
Literature for components:
- Tmprss2: PMID 32142651, 32125455
References:
- Zhang H et al. (2020) Angiotensin-converting enzyme 2 (ACE2) as a SARS-CoV-2 receptor: molecular mechanisms and potential therapeutic target. Intensive Care Med. PMID 32125455
- Muthiah Vaduganathan, M.D., M.P.H., Orly Vardeny, Pharm.D., Thomas Michel, M.D., Ph.D., John J.V. McMurray, M.D., Marc A. Pfeffer, M.D., Ph.D., and Scott D. Solomon, M.D. (2020) Renin–Angiotensin–Aldosterone System Inhibitors in Patients with Covid-19 DOI: 10.1056/NEJMsr2005760. PMID 32227760
- Hoffmann M et al. (2020) SARS-CoV-2 Cell Entry Depends on ACE2 and TMPRSS2 and Is Blocked by a Clinically Proven Protease Inhibitor. Cell. PMID 32142651